PpGpp biosynthesis in Kineobactrum sediminis

Class: Purine metabolism. Proteins placed by automatic annotation (unreviewed entries).

Sub-pathway: ppGpp from GDP
Step 1 of 1: guanosine-3',5'-bis(diphosphate) 3'-diphosphatase (EC 3.1.7.2). Genes: CWI75_03740 (A0A2N5Y521)
  guanosine 3',5'-bis(diphosphate) + H2O = GDP + diphosphate + H(+) [RHEA:14253]
